Carbon fixation in photosynthetic organisms - Xanthomonas hortorum pv. gardneri
KEGG pathway xga00710
Organism: Xanthomonas hortorum pv. gardneri (Prokaryotes > Bacteria > other Gammaproteobacteria > Xanthomonas)
The steps and any description are KEGG's general ones. This genome's genes are matched to them by orthology.
Class: Metabolism > Energy metabolism

CAM (Crassulacean acid metabolism), dark (module M00168, complete in this genome)
(1) Phosphoenolpyruvate + CO2 => Oxaloacetate. Orthophosphate + Oxaloacetate <=> H2O + Phosphoenolpyruvate + CO2 (R00345, EC 4.1.1.31). Catalysed by phosphoenolpyruvate carboxylase: BI317_04880.
(2) Oxaloacetate => (S)-Malate. (S)-Malate + NAD+ <=> Oxaloacetate + NADH + H+ (R00342, EC 1.1.1.37). Catalysed by malate dehydrogenase: BI317_05825.

Reductive pentose phosphate cycle (Calvin cycle) (module M00165, partly present)
(1) CO2 + D-Ribulose 1,5-bisphosphate => 3-Phospho-D-glycerate. Reaction R00024. No gene is listed for this step.
(2) 3-Phospho-D-glycerate => 3-Phospho-D-glyceroyl phosphate. ATP + 3-Phospho-D-glycerate <=> ADP + 3-Phospho-D-glyceroyl phosphate (R01512, EC 2.7.2.3). Catalysed by phosphoglycerate kinase: BI317_18825.
(3) 3-Phospho-D-glyceroyl phosphate => D-Glyceraldehyde 3-phosphate. D-Glyceraldehyde 3-phosphate + Orthophosphate + NAD+ <=> 3-Phospho-D-glyceroyl phosphate + NADH + H+ (R01061, EC 1.2.1.12). Catalysed by glyceraldehyde 3-phosphate dehydrogenase (phosphorylating): BI317_18845.
(4) D-Glyceraldehyde 3-phosphate <=> Glycerone phosphate (R01015, EC 5.3.1.1). Catalysed by triosephosphate isomerase (TIM): BI317_09120.
(5) D-Glyceraldehyde 3-phosphate + Glycerone phosphate => D-Fructose 1,6-bisphosphate. D-Fructose 1,6-bisphosphate <=> Glycerone phosphate + D-Glyceraldehyde 3-phosphate (R01068, EC 4.1.2.13). Catalysed by fructose-bisphosphate aldolase, class I: BI317_18805.
(6) D-Fructose 1,6-bisphosphate => D-Fructose 6-phosphate. D-Fructose 1,6-bisphosphate + H2O <=> D-Fructose 6-phosphate + Orthophosphate (R00762, EC 3.1.3.11). Catalysed by fructose-1,6-bisphosphatase I: BI317_00895.
(7) D-Fructose 6-phosphate + D-Glyceraldehyde 3-phosphate <=> D-Erythrose 4-phosphate + D-Xylulose 5-phosphate (R01067, EC 2.2.1.1). Catalysed by transketolase: BI317_18955.
(8) D-Erythrose 4-phosphate + Glycerone phosphate => Sedoheptulose 1,7-bisphosphate. Sedoheptulose 1,7-bisphosphate <=> Glycerone phosphate + D-Erythrose 4-phosphate (R01829, EC 4.1.2.13). Catalysed by fructose-bisphosphate aldolase, class I: BI317_18805.
(9) From the product of step 7: D-Erythrose 4-phosphate + D-Fructose 6-phosphate => Sedoheptulose 7-phosphate + D-Glyceraldehyde 3-phosphate. Sedoheptulose 7-phosphate + D-Glyceraldehyde 3-phosphate <=> D-Erythrose 4-phosphate + D-Fructose 6-phosphate (R08575, EC 2.2.1.2). Catalysed by transaldolase: BI317_05340.
(10) From the product of step 8: Sedoheptulose 1,7-bisphosphate => Sedoheptulose 7-phosphate. Reaction R01845. No gene is listed for this step.
(11) Sedoheptulose 7-phosphate + D-Glyceraldehyde 3-phosphate <=> D-Ribose 5-phosphate + D-Xylulose 5-phosphate (R01641, EC 2.2.1.1). Catalysed by transketolase: BI317_18955.
(12) D-Ribose 5-phosphate <=> D-Ribulose 5-phosphate (R01056, EC 5.3.1.6). Catalysed by ribose 5-phosphate isomerase A: BI317_19150; ribose 5-phosphate isomerase B: BI317_23940.
(13) From the product of step 11: D-Xylulose 5-phosphate => D-Ribulose 5-phosphate. D-Ribulose 5-phosphate <=> D-Xylulose 5-phosphate (R01529, EC 5.1.3.1). Catalysed by ribulose-phosphate 3-epimerase: BI317_21565.
(14) D-Ribulose 5-phosphate => D-Ribulose 1,5-bisphosphate. Reaction R01523. No gene is listed for this step.

Further reactions
- (S)-Malate <=> Pyruvate + CO2. (S)-Malate + NADP+ <=> Pyruvate + CO2 + NADPH + H+ (R00216, EC 1.1.1.40). Catalysed by malate dehydrogenase (oxaloacetate-decarboxylating)(NADP+): BI317_19475.

Modules complete in this genome
- CAM (Crassulacean acid metabolism), dark (M00168)
